Clusters of the STRING functional association network
Organism: Nelumbo nucifera
Each line gives the genes, then the name.

LOC104589178, LOC104587780, LOC104588903, LOC104597509, LOC104599090, LOC104598958, LOC104604959, LOC104604855, LOC104609066, LOC104609759 -> Glycosyl hydrolase family 1
LOC104587780, LOC104588903, LOC104599090, LOC104598958, LOC104609759 -> Glycoside hydrolase family 1, active site, and Glucose-methanol-choline oxidoreductase
LOC104589043, LOC104588077, LOC104589247, LOC104607634, LOC104607631 -> Cellulase activity, and NAC domain
LOC104588595, LOC104596111, LOC104598269, LOC104596899, LOC104600396, LOC104604131, LOC104601101, LOC104605323, LOC104605640, LOC104607274, LOC104605270, LOC104611433, LOC104612581, LOC104603064 -> Mixed, incl. SCAMP family, and Cytochrome b561/Cytochrome b reductase 1-like
LOC104600396, LOC104604131, LOC104601101, LOC104605640, LOC104612581 -> SCAMP family, and Transmembrane ascorbate ferrireductase activity
LOC104588595, LOC104598269, LOC104607274, LOC104605270, LOC104603064 -> Transmembrane ascorbate ferrireductase activity, and Zinc chaperone CobW-like, C-terminal
LOC104586473, LOC104588057, LOC104589979, LOC104585733, LOC104591198, LOC104586821, LOC104591584, LOC104592063, LOC104593758, LOC104597529, LOC104599499, LOC104599498, LOC104601518, LOC104597919, LOC104598951, LOC104603498, LOC104599497, LOC104603499, LOC104602815, LOC104603497, LOC104604003, LOC104604441, LOC104601904, LOC104604962, LOC104604206, LOC104609265, LOC104608622, LOC104613194, LOC104610362, LOC104613195, LOC104613483, LOC104588896, LOC109114745, LOC109115919 -> Mixed, incl. Scopolin beta-glucosidase activity, and Protein of unknown function DUF599
LOC104586473, LOC104585733, LOC104586821, LOC104591584, LOC104592063, LOC104597529, LOC104597919, LOC104603499, LOC104602815, LOC104604003, LOC104604441, LOC104604962, LOC104613483, LOC104588896, LOC109114745 -> Mixed, incl. Glycosyl hydrolase family 1, and Protein SPIRAL1-like
LOC104586473, LOC104585733, LOC104591584, LOC104592063, LOC104597919, LOC104602815, LOC104604003, LOC104604441, LOC104604962, LOC109114745 -> Mixed, incl. Protein SPIRAL1-like, and Glycosyl hydrolases family 1, N-terminal conserved site
LOC104585733, LOC104597919, LOC104604003, LOC104604962, LOC109114745 -> Protein SPIRAL1-like, and Xyloglucan:xyloglucosyl transferase activity
LOC104587241, LOC104589973, LOC104589077, LOC104590565, LOC104600545, LOC104611515 -> phenylalanyl-tRNA aminoacylation, and Tyrosine-tRNA ligase
LOC104588057, LOC104593758, LOC104599499, LOC104599498, LOC104601518, LOC104598951, LOC104599497, LOC104601904, LOC104604206, LOC104608622, LOC104613194, LOC104610362, LOC104613195 -> Mixed, incl. Protein of unknown function DUF599, and Seed morphogenesis
LOC104593758, LOC104599498, LOC104601518, LOC104599497, LOC104613194, LOC104610362, LOC104613195 -> Protein of unknown function DUF599, and Glucose-methanol-choline oxidoreductase
LOC104588057, LOC104598951, LOC104601904, LOC104604206, LOC104608622 -> Mixed, incl. Seed morphogenesis, and Peptidase S8, subtilisin, His-active site
LOC104588002, LOC104588296, LOC104589337, LOC104591048, LOC104591210, LOC104590905, LOC104590996, LOC104587560, LOC104590228, LOC104591835, LOC104592771, LOC104588898, LOC104589353, LOC104593491, LOC104593790, LOC104594052, LOC104594814, LOC104590904, LOC104594516, LOC104598705, LOC104599521, LOC104602449, LOC104603639, LOC104604737, LOC104605217, LOC104601820, LOC104605869, LOC104605225, LOC104603863, LOC104607830, LOC104608708, LOC104607876, LOC104609112, LOC104609429, LOC104607828, LOC104607982, LOC104608241, LOC104611654, LOC104613174, LOC104609936, LOC104610566, LOC104612088, LOC104591061, LOC104587557, LOC104602857, LOC104596925, LOC104599342 -> Serine-type carboxypeptidase activity, and Glycoside hydrolase 35, catalytic domain
LOC104588002, LOC104588296, LOC104589337, LOC104591048, LOC104591210, LOC104590905, LOC104590996, LOC104587560, LOC104590228, LOC104591835, LOC104592771, LOC104588898, LOC104589353, LOC104593491, LOC104593790, LOC104594052, LOC104594814, LOC104590904, LOC104594516, LOC104598705, LOC104599521, LOC104602449, LOC104603639, LOC104604737, LOC104601820, LOC104603863, LOC104607830, LOC104608708, LOC104609112, LOC104609429, LOC104607828, LOC104608241, LOC104613174, LOC104609936, LOC104612088, LOC104591061, LOC104587557, LOC104602857, LOC104596925, LOC104599342 -> Serine-type carboxypeptidase activity, and Glycoside hydrolase 35, catalytic domain
LOC104591210, LOC104590905, LOC104590228, LOC104591835, LOC104592771, LOC104589353, LOC104593491, LOC104593790, LOC104594814, LOC104594516, LOC104598705, LOC104599521, LOC104604737, LOC104603863, LOC104607830, LOC104608708, LOC104609112, LOC104609429, LOC104607828, LOC104613174, LOC104609936, LOC104612088, LOC104587557, LOC104602857, LOC104596925, LOC104599342 -> Serine carboxypeptidase, and Beta-galactosidase
LOC104591210, LOC104590228, LOC104591835, LOC104592771, LOC104589353, LOC104593491, LOC104593790, LOC104594814, LOC104594516, LOC104598705, LOC104604737, LOC104603863, LOC104607830, LOC104608708, LOC104607828, LOC104609936, LOC104612088, LOC104587557, LOC104602857, LOC104596925, LOC104599342 -> Serine carboxypeptidase, and Beta-galactosidase jelly roll domain
LOC104591210, LOC104590228, LOC104592771, LOC104589353, LOC104593491, LOC104594814, LOC104598705, LOC104604737, LOC104603863, LOC104608708, LOC104607828, LOC104609936, LOC104612088, LOC104587557, LOC104596925, LOC104599342 -> Serine carboxypeptidase
LOC104591210, LOC104590228, LOC104589353, LOC104593491, LOC104598705, LOC104608708, LOC104607828, LOC104609936, LOC104612088, LOC104587557, LOC104599342 -> Serine carboxypeptidase
LOC104593491, LOC104598705, LOC104609936, LOC104587557, LOC104599342 -> Serine carboxypeptidase
LOC104591835, LOC104593790, LOC104594516, LOC104607830, LOC104602857 -> Serine carboxypeptidases, histidine active site, and K+ potassium transporter
LOC104590905, LOC104599521, LOC104609112, LOC104609429, LOC104613174 -> Mixed, incl. Protein of unknown function DUF1644, and Beta-galactosidase
LOC104588002, LOC104588296, LOC104587560, LOC104588898, LOC104594052, LOC104590904, LOC104602449, LOC104601820, LOC104608241, LOC104591061 -> Mixed, incl. Glycosyl hydrolases family 35, and Mannan synthase activity
LOC104588002, LOC104588296, LOC104587560, LOC104594052, LOC104608241 -> Glycosyl hydrolases family 35, and Mannan synthase activity
LOC104605869, LOC104605225, LOC104607876, LOC104611654, LOC104610566 -> Mucilage extrusion from seed coat, and Beta-galactosidase jelly roll domain
LOC104586319, LOC104587108, LOC104589339, LOC104586097, LOC104589338, LOC104592252, LOC104589622, LOC104591134, LOC104592546, LOC104596649, LOC104595971, LOC104596452, LOC104599557, LOC104600805, LOC104597758, LOC104604698, LOC104608041, LOC104606716, LOC104609157, LOC104590307, LOC104590409 -> Mixed, incl. Zinc-ribbon, and Lupus La protein
LOC104586319, LOC104587108, LOC104589339, LOC104586097, LOC104589338, LOC104592252, LOC104589622, LOC104591134, LOC104595971, LOC104596452, LOC104600805, LOC104604698, LOC104608041, LOC104590307, LOC104590409 -> Mixed, incl. Zinc-ribbon, and Lupus La protein
LOC104587108, LOC104589338, LOC104595971, LOC104600805, LOC104590409 -> Mixed, incl. Lupus La protein, and Multi antimicrobial extrusion protein DinF-like
LOC104591869, LOC104593631, LOC104592742, LOC104596526, LOC104596465, LOC104599701, LOC104598985, LOC104609078, LOC104612328, LOC104612902, LOC104610534 -> Class I and II aminoacyl-tRNA synthetase, tRNA-binding arm, and glycyl-tRNA aminoacylation
LOC104586319, LOC104586097, LOC104592252, LOC104596452, LOC104604698 -> Zinc-ribbon, and AAA-type ATPase, N-terminal domain
LOC104592546, LOC104596649, LOC104599557, LOC104597758, LOC104606716, LOC104609157 -> Mixed, incl. Phagocytic vesicle, and Borate transport
LOC104591869, LOC104592742, LOC104599701, LOC104609078, LOC104610534 -> glycyl-tRNA aminoacylation, and Valine-tRNA ligase
LOC104585576, LOC104586357, LOC104586117, LOC104586283, LOC104587502, LOC104588936, LOC104589716, LOC104585903, LOC104586495, LOC104587436, LOC104592798, LOC104588961, LOC104592129, LOC104593954, LOC104594869, LOC104595261, LOC104592291, LOC104592048, LOC104592292, LOC104595097, LOC104595142, LOC104595262, LOC104595096, LOC104595570, LOC104599494, LOC104595584, LOC104600475, LOC104601292, LOC104598585, LOC104602613, LOC104603178, LOC104604483, LOC104600977, LOC104604041, LOC104604767, LOC104607904, LOC104608133, LOC104609312, LOC104605695, LOC104609611, LOC104609795, LOC104607191, LOC104609852, LOC104607475, LOC104612266, LOC104612447, LOC104609039, LOC104609555, LOC104609299, LOC104609719, LOC104609557, LOC104610541, LOC104612448, LOC104590115, LOC104593241, LOC104602757, LOC104586302 -> Mixed, incl. AUX/IAA family, and Potassium transporter
LOC104585576, LOC104586357, LOC104586117, LOC104586283, LOC104587502, LOC104588936, LOC104589716, LOC104585903, LOC104586495, LOC104587436, LOC104592798, LOC104588961, LOC104592129, LOC104593954, LOC104594869, LOC104595261, LOC104592291, LOC104592048, LOC104592292, LOC104595097, LOC104595142, LOC104595262, LOC104595096, LOC104595570, LOC104599494, LOC104595584, LOC104600475, LOC104601292, LOC104598585, LOC104602613, LOC104603178, LOC104604483, LOC104600977, LOC104604041, LOC104604767, LOC104608133, LOC104609312, LOC104605695, LOC104609611, LOC104607191, LOC104607475, LOC104612266, LOC104612447, LOC104609555, LOC104609299, LOC104609719, LOC104609557, LOC104610541, LOC104612448, LOC104590115, LOC104593241, LOC104602757 -> AUX/IAA family, and Transport inhibitor response 1 domain
LOC104585576, LOC104586357, LOC104586117, LOC104587502, LOC104588936, LOC104589716, LOC104585903, LOC104586495, LOC104587436, LOC104592798, LOC104592129, LOC104593954, LOC104594869, LOC104595261, LOC104592291, LOC104592048, LOC104592292, LOC104595097, LOC104595142, LOC104595262, LOC104595096, LOC104595570, LOC104599494, LOC104600475, LOC104601292, LOC104598585, LOC104602613, LOC104603178, LOC104604483, LOC104600977, LOC104604041, LOC104604767, LOC104608133, LOC104609312, LOC104605695, LOC104609611, LOC104607191, LOC104607475, LOC104612266, LOC104612447, LOC104609555, LOC104609299, LOC104609557, LOC104610541, LOC104612448, LOC104590115, LOC104602757 -> AUX/IAA family, and Transport inhibitor response 1 domain
LOC104585576, LOC104586357, LOC104586117, LOC104588936, LOC104589716, LOC104585903, LOC104587436, LOC104592798, LOC104592129, LOC104593954, LOC104594869, LOC104595261, LOC104592291, LOC104592048, LOC104592292, LOC104595097, LOC104595142, LOC104595262, LOC104595096, LOC104595570, LOC104599494, LOC104600475, LOC104601292, LOC104602613, LOC104603178, LOC104604483, LOC104600977, LOC104604041, LOC104604767, LOC104609312, LOC104605695, LOC104607191, LOC104607475, LOC104612266, LOC104612447, LOC104609555, LOC104609299, LOC104609557, LOC104610541, LOC104612448, LOC104590115, LOC104602757 -> AUX/IAA family, and Transport inhibitor response 1 domain
LOC104585576, LOC104586117, LOC104588936, LOC104585903, LOC104592798, LOC104592129, LOC104593954, LOC104595261, LOC104592291, LOC104592048, LOC104592292, LOC104595142, LOC104595262, LOC104595570, LOC104599494, LOC104604483, LOC104600977, LOC104604041, LOC104604767, LOC104605695, LOC104607191, LOC104607475, LOC104612266, LOC104612447, LOC104609555, LOC104609299, LOC104610541, LOC104612448, LOC104590115, LOC104602757 -> AUX/IAA family
LOC104585576, LOC104588936, LOC104585903, LOC104592798, LOC104592129, LOC104593954, LOC104595261, LOC104592291, LOC104592048, LOC104595142, LOC104595570, LOC104599494, LOC104604483, LOC104600977, LOC104604767, LOC104605695, LOC104607191, LOC104607475, LOC104612266, LOC104609555, LOC104609299, LOC104610541, LOC104612448, LOC104590115, LOC104602757 -> AUX/IAA family
LOC104585903, LOC104593954, LOC104595261, LOC104592291, LOC104592048, LOC104595142, LOC104599494, LOC104604483, LOC104600977, LOC104605695, LOC104607191, LOC104607475, LOC104612266, LOC104609555, LOC104609299, LOC104610541, LOC104612448, LOC104590115, LOC104602757 -> AUX/IAA protein, and Transport inhibitor response 1 domain
